A KEGG organism pathway
Organism: Osmerus eperlanus (European smelt) (Eukaryotes > Animals > Fishes > other Teleostei)
Projected from a reference pathway through KEGG orthologs, so not all of it need apply to this organism.

[Reaction sequence 1]
1) L-Ornithine <=> L-Glutamate 5-semialdehyde. L-Ornithine + 2-Oxoglutarate <=> L-Glutamate 5-semialdehyde + L-Glutamate (R00667, EC 2.6.1.13). Catalysed by ornithine--oxo-acid transaminase: oat (134031214).
2) L-Glutamate 5-semialdehyde <=> (S)-1-Pyrroline-5-carboxylate. L-Glutamate 5-semialdehyde <=> (S)-1-Pyrroline-5-carboxylate + H2O (R03314). Non-enzymatic.
3) (S)-1-Pyrroline-5-carboxylate <=> L-Proline. L-Proline + NAD+ <=> (S)-1-Pyrroline-5-carboxylate + NADH + H+ (R01248, EC 1.5.1.2). Catalysed by pyrroline-5-carboxylate reductase: pycr1a (134008339), pycr3 (134012667), 134016097. Alternatively: L-Proline + NADP+ <=> (S)-1-Pyrroline-5-carboxylate + NADPH + H+ (R01251, EC 1.5.1.2). Catalysed by pyrroline-5-carboxylate reductase: pycr1a, pycr3, 134016097.
4) L-Proline => (S)-1-Pyrroline-5-carboxylate. L-Proline + Quinone <=> (S)-1-Pyrroline-5-carboxylate + Hydroquinone (R01253, EC 1.5.5.2). Catalysed by proline dehydrogenase: prodhb (134012008), prodha (134033682).

[Reaction sequence 2]
1) L-Arginine <=> Guanidinoacetate. L-Arginine + Glycine <=> L-Ornithine + Guanidinoacetate (R00565, EC 2.1.4.1). Catalysed by glycine amidinotransferase: gatm (134027787).
2) Guanidinoacetate => Creatine. S-Adenosyl-L-methionine + Guanidinoacetate <=> S-Adenosyl-L-homocysteine + Creatine (R01883, EC 2.1.1.2). Catalysed by guanidinoacetate N-methyltransferase: gamt (134011023).
3) Creatine => Phosphocreatine. ATP + Creatine <=> ADP + Phosphocreatine (R01881, EC 2.7.3.2). Catalysed by creatine kinase: ckmt2b (134011827), ckmt1 (134021368), 134024787, ckba (134026577), 134038737; creatine kinase M-type: zgc:172076 (134008979), ckma (134013614), ckmb (134028731).
4) Phosphocreatine => Creatinine. Phosphocreatine <=> Creatinine + Orthophosphate (R07420). Non-enzymatic.

[Reaction sequence 3]
1) L-Glutamate => L-Glutamyl 5-phosphate. ATP + L-Glutamate <=> ADP + L-Glutamyl 5-phosphate (R00239, EC 2.7.2.11). Catalysed by delta-1-pyrroline-5-carboxylate synthetase: aldh18a1 (134022702).
2) L-Glutamyl 5-phosphate => L-Glutamate 5-semialdehyde. L-Glutamate 5-semialdehyde + Orthophosphate + NADP+ <=> L-Glutamyl 5-phosphate + NADPH + H+ (R03313, EC 1.2.1.41). Catalysed by delta-1-pyrroline-5-carboxylate synthetase: aldh18a1.
3) L-Glutamate 5-semialdehyde <=> (S)-1-Pyrroline-5-carboxylate. L-Glutamate 5-semialdehyde <=> (S)-1-Pyrroline-5-carboxylate + H2O (R03314). Non-enzymatic.
4) (S)-1-Pyrroline-5-carboxylate <=> L-Proline. Reaction R01251 (pycr1a, pycr3, 134016097), as in step 3 of reaction sequence 1.

[Reaction sequence 4]
1) L-Arginine => L-Ornithine. L-Arginine + H2O <=> L-Ornithine + Urea (R00551, EC 3.5.3.1). Catalysed by arginase: arg2 (134026452), arg1 (134031773).
2) L-Ornithine => Putrescine. L-Ornithine <=> Putrescine + CO2 (R00670, EC 4.1.1.17). Catalysed by ornithine decarboxylase: odc1 (134026221).

[Reaction sequence 5 (genes listed for only part of it)]
1) Putrescine => N-Acetylputrescine. Reaction R01156. No gene is listed for this step.
2) N-Acetylputrescine => N4-Acetylaminobutanal. N-Acetylputrescine + H2O + Oxygen <=> N4-Acetylaminobutanal + Ammonia + Hydrogen peroxide (R04025, EC 1.4.3.4). Catalysed by monoamine oxidase: maoa (134017470), si:ch211-127i16.2 (134039053).
3) N4-Acetylaminobutanal => 4-Acetamidobutanoate. N4-Acetylaminobutanal + NAD+ + H2O <=> 4-Acetamidobutanoate + NADH + H+ (R05050, EC 1.2.1.3). Catalysed by aldehyde dehydrogenase (NAD+): aldh16a1 (134009054), 134023437, 134029259, 134029494, aldh3a2b (134039728); aldehyde dehydrogenase family 9 member A1: 134012841, aldh9a1b (134036045); aldehyde dehydrogenase family 7 member A1: aldh7a1 (134038452).
4) 4-Acetamidobutanoate => 4-Aminobutanoate. Reaction R01987. No gene is listed for this step.

[Reaction sequence 6 (genes listed for only part of it)]
1) L-Arginine => Agmatine. Reaction R00566. No gene is listed for this step.
2) Agmatine => Putrescine. Reaction R01157. No gene is listed for this step.
3) New starting compound: S-Adenosyl-L-methionine => S-Adenosylmethioninamine. S-Adenosyl-L-methionine + H+ <=> S-Adenosylmethioninamine + CO2 (R00178, EC 4.1.1.50). Catalysed by S-adenosylmethionine decarboxylase: amd1 (134025096).
4) S-Adenosylmethioninamine + Putrescine => Spermidine. S-Adenosylmethioninamine + Putrescine <=> 5'-Methylthioadenosine + Spermidine (R01920, EC 2.5.1.16). Catalysed by spermidine synthase: srm (134019392).

[Further reactions]
L-Glutamate 5-semialdehyde => L-Glutamate. L-Glutamate 5-semialdehyde + NADP+ + H2O <=> L-Glutamate + NADPH + H+ (R13148, EC 1.2.1.88). Catalysed by 1-pyrroline-5-carboxylate dehydrogenase: aldh4a1 (134021054).
L-Arginine => N(omega)-Hydroxyarginine. L-Arginine + Oxygen + NADPH + H+ <=> N(omega)-Hydroxyarginine + NADP+ + H2O (R00558, EC 1.14.13.39). Catalysed by nitric-oxide synthase, brain: nos1 (134011798); nitric-oxide synthase, inducible: nos2b (134029650), 134031751.
N(omega)-Hydroxyarginine => Nitric oxide. NADPH + 2 N(omega)-Hydroxyarginine + 2 Oxygen + H+ <=> NADP+ + 2 Nitric oxide + 2 L-Citrulline + 2 H2O (R00111, EC 1.14.13.39). Catalysed by nitric-oxide synthase, brain: nos1; nitric-oxide synthase, inducible: nos2b, 134031751.
4-Guanidinobutanoate <=> 4-Aminobutanoate. 4-Guanidinobutanoate + H2O <=> 4-Aminobutanoate + Urea (R01990, EC 3.5.3.7). Catalysed by taurocyamine/4-guanidinobutanoate/3-guanidinopropanoate hydrolase: agmat (134018722).
4-Aminobutanoate => 4-Guanidinobutanoate. L-Arginine + 4-Aminobutanoate <=> L-Ornithine + 4-Guanidinobutanoate (R01989, EC 2.1.4.1). Catalysed by glycine amidinotransferase: gatm.
4-Aminobutanoate => Homocarnosine. Homocarnosine + H2O <=> 4-Aminobutanoate + L-Histidine (R01992, EC 3.4.13.18, 3.4.13.20). Catalysed by beta-Ala-His dipeptidase: 134023196; cytosolic nonspecific dipeptidase: cndp2 (134040758).
Putrescine => 4-Aminobutyraldehyde. Putrescine + Oxygen + H2O <=> 4-Aminobutyraldehyde + Ammonia + Hydrogen peroxide (R01151, EC 1.4.3.22). Catalysed by diamine oxidase: aoc1 (134034749).
4-Aminobutyraldehyde => 4-Aminobutanoate. 4-Aminobutyraldehyde + NADP+ + H2O <=> 4-Aminobutanoate + NADPH + H+ (R01986, EC 1.2.1.3). Catalysed by aldehyde dehydrogenase (NAD+): aldh16a1, 134023437, 134029259, 134029494, aldh3a2b; aldehyde dehydrogenase family 9 member A1: 134012841, aldh9a1b; aldehyde dehydrogenase family 7 member A1: aldh7a1.
4-Aminobutyraldehyde => 4-Aminobutanoate. 4-Aminobutyraldehyde + NAD+ + H2O <=> 4-Aminobutanoate + NADH + H+ (R02549, EC 1.2.1.3). Catalysed by aldehyde dehydrogenase (NAD+): aldh16a1, 134023437, 134029259, 134029494, aldh3a2b; aldehyde dehydrogenase family 9 member A1: 134012841, aldh9a1b; aldehyde dehydrogenase family 7 member A1: aldh7a1.
Putrescine => N-Acetylputrescine. Acetyl-CoA + Putrescine <=> CoA + N-Acetylputrescine (R01154, EC 2.3.1.57). Catalysed by diamine N-acetyltransferase: sat2a.1 (134009986), sat1a.2 (134013985), 134034918, sat2b (134039382).
S-Adenosylmethioninamine + Spermidine => Spermine. S-Adenosylmethioninamine + Spermidine <=> 5'-Methylthioadenosine + Spermine (R02869, EC 2.5.1.22). Catalysed by spermine synthase: sms (134039578).
L-Glutamate 5-semialdehyde => L-Glutamate. L-Glutamate 5-semialdehyde + NAD+ + H2O <=> L-Glutamate + NADH + H+ (R00245, EC 1.2.1.88). Catalysed by 1-pyrroline-5-carboxylate dehydrogenase: aldh4a1.
(S)-1-Pyrroline-5-carboxylate => L-Glutamate. (S)-1-Pyrroline-5-carboxylate + NAD+ + 2 H2O <=> L-Glutamate + NADH + H+ (R00707, EC 1.2.1.88). Catalysed by 1-pyrroline-5-carboxylate dehydrogenase: aldh4a1.
L-Proline => Hydroxyproline. L-Proline + 2-Oxoglutarate + Oxygen <=> Hydroxyproline + Succinate + CO2 (R01252, EC 1.14.11.2). Catalysed by prolyl 4-hydroxylase: 134022614, p4ha1b (134022616), p4ha3 (134028899), p4ha1a (134031772), 134039556.
Hydroxyproline => L-1-Pyrroline-3-hydroxy-5-carboxylate. Hydroxyproline + Quinone <=> L-1-Pyrroline-3-hydroxy-5-carboxylate + Hydroquinone (R03295, EC 1.5.5.3). Catalysed by hydroxyproline dehydrogenase: prodh2 (134031709).
L-1-Pyrroline-3-hydroxy-5-carboxylate => Hydroxyproline. Hydroxyproline + NAD+ <=> L-1-Pyrroline-3-hydroxy-5-carboxylate + NADH + H+ (R03291, EC 1.5.1.2). Catalysed by pyrroline-5-carboxylate reductase: pycr1a, pycr3, 134016097.
L-1-Pyrroline-3-hydroxy-5-carboxylate => Hydroxyproline. Hydroxyproline + NADP+ <=> L-1-Pyrroline-3-hydroxy-5-carboxylate + NADPH + H+ (R03293, EC 1.5.1.2). Catalysed by pyrroline-5-carboxylate reductase: pycr1a, pycr3, 134016097.
L-4-Hydroxyglutamate semialdehyde => L-erythro-4-Hydroxyglutamate. L-erythro-4-Hydroxyglutamate + NADH + H+ <=> L-4-Hydroxyglutamate semialdehyde + NAD+ + H2O (R05051, EC 1.2.1.88). Catalysed by 1-pyrroline-5-carboxylate dehydrogenase: aldh4a1.
L-erythro-4-Hydroxyglutamate => (4R)-4-Hydroxy-2-oxoglutarate. L-erythro-4-Hydroxyglutamate + 2-Oxoglutarate <=> (4R)-4-Hydroxy-2-oxoglutarate + L-Glutamate (R05052, EC 2.6.1.1). Catalysed by aspartate aminotransferase, cytoplasmic: got1l1 (134011916), 134016342, got1 (134021975); aspartate aminotransferase, mitochondrial: 134027867.
L-1-Pyrroline-3-hydroxy-5-carboxylate => L-erythro-4-Hydroxyglutamate. L-1-Pyrroline-3-hydroxy-5-carboxylate + NAD+ + 2 H2O <=> L-erythro-4-Hydroxyglutamate + NADH + H+ (R04444, EC 1.2.1.88). Catalysed by 1-pyrroline-5-carboxylate dehydrogenase: aldh4a1.
L-1-Pyrroline-3-hydroxy-5-carboxylate => L-erythro-4-Hydroxyglutamate. L-1-Pyrroline-3-hydroxy-5-carboxylate + NADP+ + 2 H2O <=> L-erythro-4-Hydroxyglutamate + NADPH + H+ (R04445, EC 1.2.1.88). Catalysed by 1-pyrroline-5-carboxylate dehydrogenase: aldh4a1.
D-Proline => 1-Pyrroline-2-carboxylate. D-Proline + Oxygen <=> 1-Pyrroline-2-carboxylate + Hydrogen peroxide (R02894, EC 1.4.3.3). Catalysed by D-amino-acid oxidase: 134012175.
Peptide => L-Proline. Peptide + H2O <=> L-Proline + Peptide (R00135, EC 3.4.11.5). Catalysed by cytosol aminopeptidase: lap3 (134033246).
trans-3-Hydroxy-L-proline => 1-Pyrroline-2-carboxylate. trans-3-Hydroxy-L-proline <=> 1-Pyrroline-2-carboxylate + H2O (R04374, EC 4.2.1.77). Catalysed by trans-L-3-hydroxyproline dehydratase: 134036897.

The pathway described above: Arginine and proline metabolism - Osmerus eperlanus (European smelt)
KEGG pathway oep00330
Class: Metabolism > Amino acid metabolism

[Modules complete in this genome]
Polyamine biosynthesis, arginine => ornithine => putrescine (M00134)
GABA biosynthesis, eukaryotes, putrescine => GABA (M00135)
Creatine pathway (M00047)
Proline biosynthesis, glutamate => proline (M00015)
Proline degradation, proline => glutamate (M00970)
Proline metabolism (M00972)
